Biotin metabolism - Candidatus Rhodoluna planktonica
KEGG pathway rpla00780
Organism: Candidatus Rhodoluna planktonica (Prokaryotes > Bacteria > Actinomycetota > Rhodoluna)
Derived from the reference map by orthology, which does not show that the pathway is active here.
Class: Metabolism > Metabolism of cofactors and vitamins

[Reactions]
  Malonyl-[acp] methyl ester => 3-Ketoglutaryl-[acp] methyl ester. Malonyl-[acp] methyl ester + Malonyl-[acyl-carrier protein] <=> 3-Ketoglutaryl-[acp] methyl ester + CO2 + Acyl-carrier protein (R10115, EC 2.3.1.179). Catalysed by 3-oxoacyl-[acyl-carrier-protein] synthase II: A4Z71_03100.
  3-Ketoglutaryl-[acp] methyl ester => 3-Hydroxyglutaryl-[acp] methyl ester. 3-Ketoglutaryl-[acp] methyl ester + NADPH + H+ <=> 3-Hydroxyglutaryl-[acp] methyl ester + NADP+ (R10116, EC 1.1.1.100). Catalysed by 3-oxoacyl-[acyl-carrier protein] reductase: A4Z71_03860.
  Glutaryl-[acp] methyl ester => 3-Ketopimeloyl-[acp] methyl ester. Glutaryl-[acp] methyl ester + Malonyl-[acyl-carrier protein] <=> 3-Ketopimeloyl-[acp] methyl ester + CO2 + Acyl-carrier protein (R10119, EC 2.3.1.179). Catalysed by 3-oxoacyl-[acyl-carrier-protein] synthase II: A4Z71_03100.
  3-Ketopimeloyl-[acp] methyl ester => 3-Hydroxypimeloyl-[acp] methyl ester. 3-Ketopimeloyl-[acp] methyl ester + NADPH + H+ <=> 3-Hydroxypimeloyl-[acp] methyl ester + NADP+ (R10120, EC 1.1.1.100). Catalysed by 3-oxoacyl-[acyl-carrier protein] reductase: A4Z71_03860.
  Biotin => Biotinyl-5'-AMP. ATP + Biotin <=> Diphosphate + Biotinyl-5'-AMP (R01074, EC 6.3.4.15). Catalysed by BirA family transcriptional regulator, biotin operon repressor / biotin---[acetyl-CoA-carboxylase] ligase: A4Z71_05420.
  Biotinyl-5'-AMP => Holo-[carboxylase]. Biotinyl-5'-AMP + Apo-[carboxylase] <=> AMP + Holo-[carboxylase] (R05145, EC 6.3.4.15). Catalysed by BirA family transcriptional regulator, biotin operon repressor / biotin---[acetyl-CoA-carboxylase] ligase: A4Z71_05420.
